RNA biosynthesis > DNA-dependent RNA polymerase (Pol) complexes > Pol V catalytic components > subunit 2
Citrus clementina, MapMan bin assignment (PLAZA 5.0)

Identifier: 15.1.5.2
Parent bin: RNA biosynthesis > DNA-dependent RNA polymerase (Pol) complexes > Pol V catalytic components

Genes assigned to this bin (1):
- LOC18048960 (DNA-directed RNA polymerases IV and V subunit 2)
